Glutathione metabolism in Pseudohoeflea suaedae

Class: Sulfur metabolism. Proteins placed by automatic annotation (unreviewed entries).

Member: glutathione gamma-glutamate hydrolase (EC 3.4.19.13); gamma-glutamyltransferase (EC 2.3.2.2). Genes: ggt (E2A64_02650, A0A4R5PM67)
  an S-substituted glutathione + H2O = an S-substituted L-cysteinylglycine + L-glutamate [RHEA:59468]
  glutathione + H2O = L-cysteinylglycine + L-glutamate [RHEA:28807]
  an N-terminal (5-L-glutamyl)-[peptide] + an alpha-amino acid = 5-L-glutamyl amino acid + an N-terminal L-alpha-aminoacyl-[peptide] [RHEA:23904]
